Organism: Actinoplanes xinjiangensis. Proteins placed by automatic annotation (unreviewed entries).

Other members. Genes: efp (BC793_102117, A0A316FU24)

Pathway: polypeptide chain elongation (protein biosynthesis) in Actinoplanes xinjiangensis.
